L-proline degradation

Organism: Zea mays CML228
Source: MaizeGDB_E2P2_CML228 E2P2 pathway table (computationally predicted pathway/genome database)

Reactions in order:
1. an electron-transfer quinone + L-proline [in] => an electron-transfer quinol + H+ [in] + (S)-1-pyrroline-5-carboxylate [in] (EC 1.5.5.2; RXN-14903; location: inner membrane (sensu Gram-negative Bacteria))
   enzyme: proline dehydrogenase, encoded by Zm00022ab022680, Zm00022ab030370, Zm00022ab366040, Zm00022ab396840
2. H+ + H2O + (S)-1-pyrroline-5-carboxylate <=> L-glutamate 5-semialdehyde (SPONTPRO-RXN; spontaneous)
3. L-glutamate 5-semialdehyde + H2O + NAD+ => L-glutamate + NADH + 2 H+ (EC 1.2.1.88; RXN-14116)
   enzyme: L-glutamate gamma-semialdehyde dehydrogenase, encoded by Zm00022ab294320, Zm00022ab299130, Zm00022ab353490, Zm00022ab373270

Genes (8): Zm00022ab022680, Zm00022ab030370, Zm00022ab366040, Zm00022ab396840, Zm00022ab294320, Zm00022ab299130, Zm00022ab353490, Zm00022ab373270

Identifier: PROUT-PWY
Synonyms: L-proline utilization
Pathway class: L-proline Degradation
Evidence in the reference record: experimental

Summary (from the reference record of this pathway):
Like in other organisms, proline degradation in plants is catalyzed by sequential actions of two enzymes, proline dehydrogenase 1 and 1-pyrroline-5-carboxylate dehydrogenase. The cofactor of the former is unknown, whereas 1-pyrroline-5-carboxylate dehydrogenase uses both NAD+ and NADP+ as a cofactor, with a preference for NAD+. Both enzymes are localized in the mitochondria [PMID 12223682].
